Epstein-Barr virus infection - Lipotes vexillifer (Yangtze River dolphin)
KEGG pathway lve05169
Organism: Lipotes vexillifer (Yangtze River dolphin) (Eukaryotes > Animals > Mammals > Artiodactyla)
Genes are placed on KEGG's reference pathway by orthology. The organism may not use every step.
Class: Human Diseases > Infectious disease: viral

Epstein-Barr virus (EBV) is a gamma-herpes virus that widely infects human populations predominantly at an early age but remains mostly asymptomatic. EBV has been linked to a wide spectrum of human malignancies, including nasopharyngeal carcinoma and other hematologic cancers, like Hodgkin's lymphoma, Burkitt's lymphoma (BL), B-cell immunoblastic lymphoma in HIV patients, and posttransplant-associated lymphoproliferative diseases.  EBV has the unique ability to establish life-long latent infection in primary human B lymphocytes. During latent infection, EBV expresses a small subset of genes, including 6 nuclear antigens (EBNA-1, -2, -3A, -3B, -3C, and -LP), 3 latent membrane proteins (LMP-1, -2A, and -2B), 2 small noncoding RNAs (EBER-1 and 2). On the basis of these latent gene expression, three different latency patterns associated with the types of cancers are recognized.

Interactions and regulation (reference wiring, genes placed by orthology)
* Key: -> activation, -| inhibition, => induced expression, =| repressed expression, --- binding, -+- dissociation, ..> indirect effect, -/- lost interaction, ... state change.
* TLR2 -> MYD88
* MYD88 -> IRAK4/IRAK1
* IRAK4/IRAK1 -> TAB1/TAB2
* NFKB1/RELA -+- NFKBIB/NFKBIA/NFKBIE
* NFKB1/RELA => TNF; IL6
* FAS -> FADD
* FADD -> CASP8
* CASP8 -> CASP3; BID
* BID -> BAX/BAK1
* BAX/BAK1 -> CYCS group (CYCS, 103069156 [CYC], 103079638 [CYC], 103083173 [CYC]) (indirect effect)
* CYCS group -> APAF1
* APAF1 -> CASP9
* CASP9 -> CASP3
* EIF2AK2 -> FADD
* RIGI -> MAVS
* MAVS -> the complex of TRAF6 + MAP3K7 + TAB1/TAB2; TRAF3
* the complex of TRAF6 + MAP3K7 + TAB1/TAB2 -> CHUK/IKBKB/IKBKG (phosphorylation)
* CHUK/IKBKB/IKBKG phosphorylates NFKBIB/NFKBIA/NFKBIE
* TRAF3 -> the complex of TBK1 + IKBKE
* the complex of TBK1 + IKBKE -> IRF7; IRF3 (phosphorylation)
* IRF3 => 103068617 [IFNA] group (103068617 [IFNA], 103069181 [IFNA], 103069739 [IFNA], 103073219 [IFNA], 103090661 [IFNA], 103091202 [IFNA]); IFNB1
* IRF7 => 103068617 [IFNA] group; IFNB1
* IFNB1 group (IFNB1, 103068617 [IFNA], 103069181 [IFNA], 103069739 [IFNA], 103073219 [IFNA], 103090661 [IFNA], 103091202 [IFNA]) -> IFNAR1/IFNAR2
* IFNAR1/IFNAR2 -> JAK1; TYK2
* JAK1 -> the complex of STAT1 + STAT2 + IRF9
* the complex of STAT1 + STAT2 + IRF9 => EIF2AK2; OAS1/OAS2; IRF7; CXCL10; ISG15
* TYK2 -> the complex of STAT1 + STAT2 + IRF9
* the complex of TAP1/TAP2 + TAPBP --- the complex of PDIA3 + CALR
* the complex of PDIA3 + CALR --- 103076235 [MHC1] group (103076235 [MHC1], 103083060 [MHC1], 103085165 [MHC1], 103086977 [MHC1])
* 103076235 [MHC1] group --- B2M/103070953 [B2M]
* the complex of SIN3A + SAP30/SAP30L + CIRSR/103073586 [CIR] + NCOR2 + HDAC1/HDAC2 -| RBPJ/RBPJL
* RBPJ/RBPJL => CR2; HES1; RUNX3; MYC
* USP7 -> TP53
* TP53 => CDKN1A; GADD45G/GADD45A/GADD45B; BAX; BAK1; DDB2; POLK
* TRAF3/TRAF5 -> PIK3CA group (PIK3CA, PIK3CB, PIK3CD, PIK3R1, PIK3R3, PIK3R2); MAP3K14 (indirect effect)
* MAP3K14 -> CHUK (phosphorylation)
* CHUK -> RELB/NFKB2 (phosphorylation)
* RELB/NFKB2 => ENTPD3/ENTPD1/ENTPD8; CD40; CD44; ITGAL; CD58; ICAM1; VIM; TNFAIP3; BCL2
* PIK3CA group -> Phosphatidylinositol-3,4,5-trisphosphate
* Phosphatidylinositol-3,4,5-trisphosphate -> AKT3/AKT1/AKT2
* NFKB1/RELA => ENTPD3/ENTPD1/ENTPD8; CD40; CD44; ITGAL; CD58; ICAM1; VIM; TNFAIP3; BCL2
* MDM2 -| TP53 (ubiquitination)
* TRADD -> MAP3K14 (indirect effect)
* TRADD -> the complex of TRAF6 + TAB1/TAB2 + MAP3K7; the complex of TRAF2 + RIPK1
* the complex of TRAF2 + RIPK1 -> MAP2K3/103081641 [MAP2K6]
* MAP2K3/103081641 [MAP2K6] -> MAPK12 group (MAPK12, MAPK14, MAPK13, MAPK11) (phosphorylation)
* MAPK12 group -> JUN (phosphorylation)
* JUN => ENTPD3/ENTPD1/ENTPD8; CD40; CD44; ITGAL; CD58; ICAM1; VIM; TNFAIP3; BCL2
* MAP3K7 -> CHUK/IKBKB/IKBKG; MAP2K4/MAP2K7 (phosphorylation)
* MAP2K4/MAP2K7 -> MAPK10/MAPK8/MAPK9 (phosphorylation)
* MAPK10/MAPK8/MAPK9 -> JUN (phosphorylation)
* NEDD4 -| LYN; SYK (ubiquitination)
* SYK -> PIK3CA group
* PIK3CA group -> RAC1
* LYN -> PIK3CA group
* JAK3 -> the complex of STAT1 + STAT3
* SKP2 -| CDKN1B (ubiquitination)
* CDKN1B -| the complex of CDK4/CDK6 + CCND1/CCND2/CCND3; the complex of CDK2 + CCNA1 group (CCNA1, CCNA2, CCNE1, CCNE2)
* the complex of CDK2 + CCNA1 group phosphorylates RB1
* RB1 -+- E2F1/E2F2/E2F3
* the complex of CDK4/CDK6 + CCND1/CCND2/CCND3 phosphorylates RB1
* CDKN1A -| the complex of CDK4/CDK6 + CCND1/CCND2/CCND3; the complex of CDK2 + CCNA1 group
* SKP2 -> RB1 (ubiquitination)
* 103075075 [IGH]/103075361 [IGH] -> LYN; SYK
* SYK -> the complex of BTK + BLNK
* SYK -> SYK (indirect effect)
* the complex of BTK + BLNK -> PLCG2
* PLCG2 -> D-myo-Inositol 1,4,5-trisphosphate
* LYN -> the complex of BTK + BLNK
* LYN -> LYN (indirect effect)

Genes
* PSMD14 (103068356): 26S proteasome non-ATPase regulatory subunit 14 [K03030]
* 103068617: interferon alpha-1-like [K05414]
* NFKB1 (103068644): nuclear factor NF-kappa-B p105 subunit isoform X1 [K02580]
* IFNAR1 (103068842): interferon alpha/beta receptor 1 [K05130]
* AKT3 (103068921): RAC-gamma serine/threonine-protein kinase isoform X1 [K04456; EC 2.7.11.1]
* NFKBIA (103069029): NF-kappa-B inhibitor alpha [K04734]
* STAT1 (103069117): LOW QUALITY PROTEIN: signal transducer and activator of transcription 1-like [K11220]
* IFNAR2 (103069127): LOW QUALITY PROTEIN: interferon alpha/beta receptor 2 [K05131]
* 103069156: cytochrome c [K08738]
* 103069181: interferon alpha-1-like [K05414]
* ENTPD3 (103069223): LOW QUALITY PROTEIN: ectonucleoside triphosphate diphosphohydrolase 3 [K01510; EC 3.6.1.5]
* SNW1 (103069389): SNW domain-containing protein 1 isoform X1 [K06063]
* CD3G (103069546): T-cell surface glycoprotein CD3 gamma chain [K06452]
* 103069739: interferon alpha-1-like [K05414]
* APAF1 (103069785): apoptotic protease-activating factor 1 isoform X1 [K02084]
* CD3D (103069825): T-cell surface glycoprotein CD3 delta chain isoform X1 [K06450]
* BAK1 (103069848): Bcl-2 homologous antagonist/killer [K14021]
* IRF9 (103069880): interferon regulatory factor 9 [K04693]
* NFKBIE (103069944): NF-kappa-B inhibitor epsilon [K05872]
* TRADD (103070103): tumor necrosis factor receptor type 1-associated DEATH domain protein [K03171]
* HDAC1 (103070161): histone deacetylase 1 isoform X1 [K06067; EC 3.5.1.98]
* HDAC2 (103070274): histone deacetylase 2 [K06067; EC 3.5.1.98]
* CD3E (103070290): T-cell surface glycoprotein CD3 epsilon chain [K06451]
* PIK3R1 (103070370): phosphatidylinositol 3-kinase regulatory subunit alpha isoform X1 [K02649]
* E2F1 (103070408): transcription factor E2F1 [K17454]
* PSMC6 (103070666): 26S protease regulatory subunit 10B [K03064]
* B2M (103070686): beta-2-microglobulin [K08055]
* CDKN1B (103070701): cyclin-dependent kinase inhibitor 1B [K06624]
* SAP30 (103070742): histone deacetylase complex subunit SAP30 [K19202]
* IRF3 (103070943): interferon regulatory factor 3 isoform X1 [K05411]
* 103070953: beta-2-microglobulin [K08055]
* PLCG2 (103070997): 1-phosphatidylinositol 4,5-bisphosphate phosphodiesterase gamma-2 isoform X1 [K05859; EC 3.1.4.11]
* CCNA1 (103071139): cyclin-A1 [K06627]
* BCL2L11 (103071175): bcl-2-like protein 11 isoform X1 [K16341]
* CD40 (103071515): tumor necrosis factor receptor superfamily member 5 [K03160]
* SAP30L (103071732): histone deacetylase complex subunit SAP30L isoform X1 [K19202]
* JUN (103071861): transcription factor AP-1 [K04448]
* RB1 (103072166): retinoblastoma-associated protein isoform X1 [K06618]
* CCND3 (103072491): G1/S-specific cyclin-D3 isoform X1 [K10152]
* JAK1 (103072682): tyrosine-protein kinase JAK1 [K11217; EC 2.7.10.2]
* TAP2 (103072764): LOW QUALITY PROTEIN: antigen peptide transporter 2 [K05654; EC 7.4.2.14]
* RUNX3 (103073037): runt-related transcription factor 3 isoform X1 [K09279]
* 103073219: LOW QUALITY PROTEIN: interferon alpha-8-like [K05414]
* PSMD6 (103073250): 26S proteasome non-ATPase regulatory subunit 6 isoform X1 [K03037]
* CCNA2 (103073434): cyclin-A2 [K06627]
* 103073586: CBF1 interacting corepressor [K06066]
* IFNB1 (103073772): interferon beta-2-like [K05415]
* CXCL10 (103073775): c-X-C motif chemokine 10 [K12671]
* CASP3 (103073819): caspase-3 [K02187; EC 3.4.22.56]
* TAPBP (103073874): LOW QUALITY PROTEIN: tapasin [K08058]
* TAPBPL (103074114): tapasin-related protein [K28445]
* PSMD13 (103074176): 26S proteasome non-ATPase regulatory subunit 13 isoform X1 [K03039]
* PSMC3 (103074219): 26S protease regulatory subunit 6A [K03065]
* IRAK1 (103074326): interleukin-1 receptor-associated kinase 1 [K04730; EC 2.7.11.1]
* TAB2 (103074334): TGF-beta-activated kinase 1 and MAP3K7-binding protein 2 [K04404]
* LYN (103074440): tyrosine-protein kinase Lyn isoform X1 [K05854; EC 2.7.10.2]
* RAC1 (103074749): ras-related C3 botulinum toxin substrate 1 isoform X1 [K04392]
* IKBKG (103074882): NF-kappa-B essential modulator isoform X1 [K07210]
* TRAF5 (103075051): TNF receptor-associated factor 5 isoform X1 [K09849]
* 103075075: putative V-set and immunoglobulin domain-containing-like protein IGHV4OR15-8-like [K06856]
* NCOR2 (103075230): LOW QUALITY PROTEIN: nuclear receptor corepressor 2 [K06065]
* MAP3K7 (103075340): mitogen-activated protein kinase kinase kinase 7-like isoform X1 [K04427; EC 2.7.11.25]
* 103075361: putative V-set and immunoglobulin domain-containing-like protein IGHV4OR15-8-like [K06856]
* USP7 (103075423): ubiquitin carboxyl-terminal hydrolase 7 isoform X1 [K11838; EC 3.4.19.12]
* CYCS (103075495): cytochrome c [K08738]
* NFKBIB (103075864): NF-kappa-B inhibitor beta [K02581]
* EIF2AK2 (103075964): interferon-induced, double-stranded RNA-activated protein kinase [K16195; EC 2.7.11.1]
* 103076235: MHC class I antigen [K06751]
* AKT1 (103076365): RAC-alpha serine/threonine-protein kinase isoform X1 [K04456; EC 2.7.11.1]
* CD247 (103076558): T-cell surface glycoprotein CD3 zeta chain [K06453]
* SIN3A (103076588): paired amphipathic helix protein Sin3a [K11644]
* ISG15 (103076606): uncharacterized protein LOC103076606 [K12159]
* PSMC5 (103076910): 26S protease regulatory subunit 8 [K03066]
* NFKB2 (103076968): nuclear factor NF-kappa-B p100 subunit isoform X1 [K04469]
* CASP8 (103077054): caspase-8 [K04398; EC 3.4.22.61]
* IRF7 (103077222): interferon regulatory factor 7 [K09447]
* BCL2 (103077294): apoptosis regulator Bcl-2 [K02161]
* MAPK12 (103077530): mitogen-activated protein kinase 12 [K04441; EC 2.7.11.24]
* RBPJ (103077598): LOW QUALITY PROTEIN: recombination signal binding protein for immunoglobulin kappa J region [K06053]
* CCND2 (103077970): G1/S-specific cyclin-D2 [K10151]
* NEDD4 (103078032): E3 ubiquitin-protein ligase NEDD4 [K10591; EC 2.3.2.26]
* MAPK14 (103078049): mitogen-activated protein kinase 14 isoform X1 [K04441; EC 2.7.11.24]
* CCNE1 (103078168): G1/S-specific cyclin-E1 [K06626]
* MAVS (103078463): mitochondrial antiviral-signaling protein [K12648]
* BID (103078531): BH3-interacting domain death agonist [K04726]
* PSMD3 (103078592): 26S proteasome non-ATPase regulatory subunit 3 [K03033]
* ENTPD1 (103078660): ectonucleoside triphosphate diphosphohydrolase 1 isoform X1 [K01510; EC 3.6.1.5]
* MAPK13 (103078710): mitogen-activated protein kinase 13 [K04441; EC 2.7.11.24]
* PIK3R3 (103078725): LOW QUALITY PROTEIN: phosphatidylinositol 3-kinase regulatory subunit gamma [K02649]
* MAPK10 (103078792): mitogen-activated protein kinase 10 isoform X1 [K04440; EC 2.7.11.24]
* DDB2 (103079116): DNA damage-binding protein 2 isoform X1 [K10140]
* PDIA3 (103079172): protein disulfide-isomerase A3 [K08056; EC 5.3.4.1]
* GADD45G (103079241): growth arrest and DNA damage-inducible protein GADD45 gamma [K04402]
* 103079638: cytochrome c [K08738]
* CR2 (103079671): complement receptor type 2 isoform X1 [K04012]
* ICAM1 (103079699): intercellular adhesion molecule 1 [K06490]
* HES1 (103079775): transcription factor HES-1 [K06054]
* SYK (103079796): tyrosine-protein kinase SYK isoform X1 [K05855; EC 2.7.10.2]
* RIPK1 (103079935): receptor-interacting serine/threonine-protein kinase 1 [K02861; EC 2.7.11.1]
* FAS (103080104): tumor necrosis factor receptor superfamily member 6 [K04390]
* RBPJL (103080331): recombining binding protein suppressor of hairless-like protein [K06053]
* FADD (103080339): FAS-associated death domain protein [K02373]
* BLNK (103080489): B-cell linker protein isoform X1 [K07371]
* ENTPD8 (103080594): ectonucleoside triphosphate diphosphohydrolase 8 isoform X1 [K01510; EC 3.6.1.5]
* PSMD1 (103080608): 26S proteasome non-ATPase regulatory subunit 1 isoform X1 [K03032]
* IRAK4 (103080704): interleukin-1 receptor-associated kinase 4 isoform X1 [K04733; EC 2.7.11.1]
* CDKN1A (103080733): cyclin-dependent kinase inhibitor 1 isoform X1 [K06625]
* POLK (103080788): DNA polymerase kappa [K03511; EC 2.7.7.7]
* RELB (103080860): transcription factor RelB [K09253]
* GADD45A (103080866): growth arrest and DNA damage-inducible protein GADD45 alpha isoform X1 [K04402]
* IKBKE (103080924): inhibitor of nuclear factor kappa-B kinase subunit epsilon isoform X1 [K07211; EC 2.7.11.10]
* VIM (103080964): vimentin [K07606]
* TNFAIP3 (103081298): tumor necrosis factor alpha-induced protein 3 [K11859; EC 3.4.19.12]
* TYK2 (103081332): non-receptor tyrosine-protein kinase TYK2 [K11219; EC 2.7.10.2]
* CDK6 (103081338): cyclin-dependent kinase 6 [K02091; EC 2.7.11.22]
* MDM2 (103081431): E3 ubiquitin-protein ligase Mdm2 isoform X1 [K06643; EC 2.3.2.27]
* PSMC1 (103081489): 26S protease regulatory subunit 4 isoform X1 [K03062]
* JAK3 (103081519): tyrosine-protein kinase JAK3 [K11218; EC 2.7.10.2]
* IL6 (103081545): LOW QUALITY PROTEIN: interleukin-6 [K05405]
* 103081641: LOW QUALITY PROTEIN: dual specificity mitogen-activated protein kinase kinase 6-like [K04433; EC 2.7.12.2]
* STAT2 (103081732): signal transducer and activator of transcription 2 isoform X1 [K11221]
* E2F2 (103081780): transcription factor E2F2 [K09389]
* TBK1 (103081814): serine/threonine-protein kinase TBK1 isoform X1 [K05410; EC 2.7.11.10]
* PSMD4 (103082326): 26S proteasome non-ATPase regulatory subunit 4 [K03029]
* MAP3K14 (103082490): mitogen-activated protein kinase kinase kinase 14 [K04466; EC 2.7.11.25]
* PSMD12 (103082498): 26S proteasome regulatory subunit N5 [K03035]
* CALR (103082644): calreticulin [K08057]
* CD19 (103082933): B-lymphocyte antigen CD19 [K06465]
* 103083060: MHC class I antigen [K06751]
* 103083173: cytochrome c [K08738]
* MAPK11 (103083209): mitogen-activated protein kinase 11 [K04441; EC 2.7.11.24]
* TNF (103083231): tumor necrosis factor [K03156]
* 103083691: MHC class II antigen [K06752]
* PIK3R2 (103083960): phosphatidylinositol 3-kinase regulatory subunit beta [K02649]
* BAX (103084066): apoptosis regulator BAX isoform X1 [K02159]
* TAB1 (103084128): TGF-beta-activated kinase 1 and MAP3K7-binding protein 1 [K04403]
* TRAF3 (103084510): TNF receptor-associated factor 3 isoform X1 [K03174]
* TAP1 (103084615): LOW QUALITY PROTEIN: antigen peptide transporter 1 [K05653; EC 7.4.2.14]
* MAPK8 (103084630): mitogen-activated protein kinase 8 isoform X1 [K04440; EC 2.7.11.24]
* CDK4 (103084826): cyclin-dependent kinase 4 [K02089; EC 2.7.11.22]
* AKT2 (103084975): RAC-beta serine/threonine-protein kinase isoform X1 [K04456; EC 2.7.11.1]
* 103085165: MHC class I antigen [K06751]
* 103085172: MHC class II antigen [K06752]
* CHUK (103085220): inhibitor of nuclear factor kappa-B kinase subunit alpha [K04467; EC 2.7.11.10]
* PIK3CA (103085303): phosphatidylinositol 4,5-bisphosphate 3-kinase catalytic subunit alpha isoform [K00922; EC 2.7.1.153]
* PSMC2 (103085308): LOW QUALITY PROTEIN: 26S protease regulatory subunit 7 [K03061]
* 103085441: MHC class II antigen [K06752]
* PSMD2 (103085858): 26S proteasome non-ATPase regulatory subunit 2 isoform X1 [K03028]
* E2F3 (103085882): transcription factor E2F3 [K06620]
* 103086000: MHC class II antigen [K06752]
* ITGAL (103086254): integrin alpha-L isoform X1 [K05718]
* PSMC4 (103086271): 26S protease regulatory subunit 6B isoform X1 [K03063]
* BTK (103086425): tyrosine-protein kinase BTK isoform X1 [K07370; EC 2.7.10.2]
* STAT3 (103086495): signal transducer and activator of transcription 3 [K04692]
* CASP9 (103086745): caspase-9 isoform X1 [K04399; EC 3.4.22.62]
* CIRSR (103086789): LOW QUALITY PROTEIN: corepressor interacting with RBPJ 1 [K06066]
* 103086796: MHC class II antigen [K06752]
* CD58 (103086804): lymphocyte function-associated antigen 3 [K06492]
* 103086977: MHC class I antigen [K06751]
* 103087297: MHC class II antigen [K06752]
* RELA (103087304): transcription factor p65 isoform X1 [K04735]
* OAS1 (103087433): 2'-5'-oligoadenylate synthase 1-like [K14216; EC 2.7.7.84]
* 103087452: MHC class II antigen [K06752]
* CCNE2 (103087546): G1/S-specific cyclin-E2 [K06626]
* 103087567: MHC class II antigen [K06752]
* MAPK9 (103087676): mitogen-activated protein kinase 9 isoform X1 [K04440; EC 2.7.11.24]
* OAS2 (103087703): LOW QUALITY PROTEIN: 2'-5'-oligoadenylate synthase 2 [K14216; EC 2.7.7.84]
* MYD88 (103088205): myeloid differentiation primary response protein MyD88 isoform X1 [K04729]
* IKBKB (103088633): inhibitor of nuclear factor kappa-B kinase subunit beta [K07209; EC 2.7.11.10]
* TRAF2 (103088738): TNF receptor-associated factor 2 [K03173; EC 2.3.2.27]
* PIK3CB (103088756): phosphatidylinositol 4,5-bisphosphate 3-kinase catalytic subunit beta isoform [K00922; EC 2.7.1.153]
* TRAF6 (103088795): TNF receptor-associated factor 6-like [K03175; EC 2.3.2.27]
* RIGI (103089123): LOW QUALITY PROTEIN: DEAD (Asp-Glu-Ala-Asp) box polypeptide 58 [K12646; EC 5.6.2.6]
* CDK2 (103089138): cyclin-dependent kinase 2 isoform X1 [K02206; EC 2.7.11.22]
* ADRM1 (103089187): proteasomal ubiquitin receptor ADRM1 isoform X1 [K06691]
* PIK3CD (103089257): LOW QUALITY PROTEIN: phosphatidylinositol 4,5-bisphosphate 3-kinase catalytic subunit delta isoform [K00922; EC 2.7.1.153]
* GADD45B (103089793): growth arrest and DNA damage-inducible protein GADD45 beta [K04402]
* TP53 (103089875): cellular tumor antigen p53 isoform X1 [K04451]
* MYC (103089962): myc proto-oncogene protein isoform X1 [K04377]
* SKP2 (103090160): S-phase kinase-associated protein 2 isoform X1 [K03875]
* TLR2 (103090179): toll-like receptor 2-like isoform X1 [K10159]
* PSMD11 (103090213): 26S proteasome non-ATPase regulatory subunit 11 [K03036]
* CCND1 (103090612): G1/S-specific cyclin-D1 [K04503]
* 103090661: interferon alpha-1-like [K05414]
* 103091202: interferon alpha-1-like [K05414]
* MAP2K4 (103091203): dual specificity mitogen-activated protein kinase kinase 4 isoform X1 [K04430; EC 2.7.12.2]
* PSMD8 (103091366): 26S proteasome non-ATPase regulatory subunit 8 [K03031]
* PSMD7 (103091442): 26S proteasome regulatory subunit N8 [K03038]
* MAP2K7 (103091499): dual specificity mitogen-activated protein kinase kinase 7 isoform X1 [K04431; EC 2.7.12.2]
* CD44 (103091597): CD44 antigen isoform X1 [K06256]
* MAP2K3 (103091611): dual specificity mitogen-activated protein kinase kinase 3 [K04432; EC 2.7.12.2]

Compounds on the reference map, across all species
Calcium cation; D-myo-Inositol 1,4,5-trisphosphate; Phosphatidylinositol-3,4,5-trisphosphate

Diseases
* Infectious mononucleosis (H00367)

Related pathways
* Proteasome; MAPK signaling pathway; Calcium signaling pathway; NF-kappa B signaling pathway; Cell cycle; p53 signaling pathway; Apoptosis; Antigen processing and presentation; Toll-like receptor signaling pathway; RIG-I-like receptor signaling pathway; JAK-STAT signaling pathway; B cell receptor signaling pathway
